Glycerophospholipid metabolism in Tetragenococcus muriaticus 3MR10-3

Class: Membrane lipid metabolism. Proteins placed by automatic annotation (unreviewed entries).

Member: glycerol-3-phosphate dehydrogenase [NAD(P)(+)] (EC 1.1.1.94); glycerol-3-phosphate dehydrogenase (NAD(+)) (EC 1.1.1.8). Genes: gpsA (TMU3MR103_1516, A0A091C160)
  sn-glycerol 3-phosphate + NAD(+) = dihydroxyacetone phosphate + NADH + H(+) [RHEA:11092]
  sn-glycerol 3-phosphate + NADP(+) = dihydroxyacetone phosphate + NADPH + H(+) [RHEA:11096]
